# Nucleotide excision repair - Nicoliella spurrieriana
KEGG pathway lbe03420
Organism: Nicoliella spurrieriana (Prokaryotes > Bacteria > Bacilli > Nicoliella)
The steps and any description are KEGG's general ones. This genome's genes are matched to them by orthology.
Class: Genetic Information Processing > Replication and repair

## Genes
- mfd (MOO44_02460): transcription-repair coupling factor [K03723; EC 5.6.2.4]
- uvrA (MOO44_02020): excinuclease ABC subunit UvrA [K03701]
- uvrB (MOO44_02025): excinuclease ABC subunit UvrB [K03702]
- uvrC (MOO44_06190): excinuclease ABC subunit UvrC [K03703]
- MOO44_05170: AAA family ATPase [K03657; EC 5.6.2.4]
- pcrA (MOO44_05555): DNA helicase PcrA [K03657; EC 5.6.2.4]
- polA (MOO44_07460): DNA polymerase I [K02335; EC 2.7.7.7]
- ligA (MOO44_05560): NAD-dependent DNA ligase LigA [K01972; EC 6.5.1.2]
- MOO44_04920: ATP-dependent DNA helicase [K10844; EC 5.6.2.3]
